# Benzoate degradation - Aeoliella mucimassa
KEGG pathway amuc00362
Organism: Aeoliella mucimassa (Prokaryotes > Bacteria > Planctomycetota > Aeoliella)
Projected from a reference pathway through KEGG orthologs, so not all of it need apply to this organism.
Only part of this genome's gene assignments is listed here.
Class: Metabolism > Xenobiotics biodegradation and metabolism

## Reactions
  2-Hydroxymuconate <=> gamma-Oxalocrotonate (R03966, EC 5.3.2.6). Catalysed by 4-oxalocrotonate tautomerase: pptA (Pan181_28180).
  3-Oxoadipyl-CoA => Succinyl-CoA + Acetyl-CoA. Succinyl-CoA + Acetyl-CoA <=> CoA + 3-Oxoadipyl-CoA (R00829, EC 2.3.1.16). Catalysed by acetyl-CoA acyltransferase: fadA (Pan181_50100).
  3,4-Dihydroxybenzoate => 3-Carboxy-cis,cis-muconate. 3,4-Dihydroxybenzoate + Oxygen <=> 3-Carboxy-cis,cis-muconate (R01631, EC 1.13.11.3). Catalysed by protocatechuate 3,4-dioxygenase, beta subunit: pcaH (Pan181_19310).
  2-Carboxy-2,5-dihydro-5-oxofuran-2-acetate <=> 2-Oxo-2,3-dihydrofuran-5-acetate. 2-Carboxy-2,5-dihydro-5-oxofuran-2-acetate <=> 2-Oxo-2,3-dihydrofuran-5-acetate + CO2 (R03470, EC 4.1.1.44). Catalysed by 4-carboxymuconolactone decarboxylase: Pan181_28240.
  3-Hydroxypimeloyl-CoA => 3-Oxopimeloyl-CoA. 3-Hydroxypimeloyl-CoA + NAD+ <=> 3-Oxopimeloyl-CoA + NADH + H+ (R05305, EC 1.1.1.35). Catalysed by 3-hydroxyacyl-CoA dehydrogenase / enoyl-CoA hydratase / 3-hydroxybutyryl-CoA epimerase / enoyl-CoA isomerase: fadB (Pan181_50110).
  3-Oxopimeloyl-CoA => Glutaryl-CoA. 3-Oxopimeloyl-CoA + CoA <=> Glutaryl-CoA + Acetyl-CoA (R05586, EC 2.3.1.16). Catalysed by acetyl-CoA acyltransferase: fadA.
  Crotonoyl-CoA => (S)-3-Hydroxybutanoyl-CoA. (S)-3-Hydroxybutanoyl-CoA <=> Crotonoyl-CoA + H2O (R03026, EC 4.2.1.17). Catalysed by 3-hydroxyacyl-CoA dehydrogenase / enoyl-CoA hydratase / 3-hydroxybutyryl-CoA epimerase / enoyl-CoA isomerase: fadB.
  Acetoacetyl-CoA => Acetyl-CoA. 2 Acetyl-CoA <=> CoA + Acetoacetyl-CoA (R00238, EC 2.3.1.16, 2.3.1.9). Catalysed by acetyl-CoA C-acetyltransferase: bktB (Pan181_30540); acetyl-CoA acyltransferase: fadA.
  Glutaconyl-1-CoA => Crotonoyl-CoA. Glutaconyl-1-CoA <=> Crotonoyl-CoA + CO2 (R03028, EC 1.3.8.6, 7.2.4.5). Catalysed by carboxybiotin decarboxylase: gcdB_1 (Pan181_09860), gcdB_2 (Pan181_30420).
